# OMERI01G19490 targets

Organism: Oryza meridionalis
Source: PlantRegMap
Method: promoter scan with the factor's binding motif, no further support

Genes with the motif in their promoter (249):
OMERI02G04130, OMERI02G24900, OMERI03G08770, OMERI02G33500, OMERI02G04700, NCRNA_971, OMERI03G19980, OMERI11G12490, OMERI02G00270, OMERI02G30140, OMERI10G14770, OMERI06G15850, OMERI04G18090, OMERI11G11090, OMERI05G08530, OMERI02G24910, OMERI07G05570, OMERI03G10180, OMERI03G28000, OMERI04G18100, OMERI03G23390, OMERI12G05060, OMERI07G17100, OMERI02G33050, OMERI08G03090,
OMERI09G06870, OMERI07G13990, OMERI03G26620, OMERI01G38460, OMERI08G16770, OMERI04G20440, OMERI06G26020, OMERI08G04550, OMERI05G19110, OMERI07G16180, OMERI02G03340, OMERI04G22510, OMERI09G00920, OMERI12G00830, OMERI08G05470, NCRNA_2091, OMERI09G02570, OMERI05G21730, NCRNA_7104, OMERI03G16990, OMERI02G28070, OMERI01G01970, OMERI01G02720, OMERI03G24360, OMERI03G35770,
OMERI04G05140, OMERI01G01210, OMERI06G20730, OMERI01G24170, OMERI02G16900, OMERI02G13350, OMERI01G36450, OMERI05G10110, OMERI06G06570, NCRNA_751, OMERI04G14860, OMERI02G16660, OMERI02G06720, OMERI01G34580, OMERI05G03530, OMERI08G17160, OMERI09G15110, OMERI03G14570, OMERI02G15660, OMERI03G00720, OMERI02G35050, OMERI08G11710, OMERI02G25020, OMERI05G16310, OMERI09G02130,
OMERI06G21850, OMERI06G27270, OMERI01G24450, OMERI01G01470, OMERI08G03330, OMERI04G05020, OMERI05G02360, OMERI11G14030, OMERI05G04090, OMERI04G18890, OMERI03G16080, OMERI10G08130, OMERI03G06450, OMERI06G20890, OMERI07G22230, OMERI10G04410, OMERI01G28540, OMERI05G00850, OMERI04G14080, OMERI11G06870, OMERI06G26380, OMERI04G17230, OMERI09G07090, TRNA_285, NCRNA_565,
OMERI05G23820, OMERI02G14800, OMERI07G02450, OMERI04G08570, OMERI07G06850, OMERI05G15270, OMERI12G13220, OMERI06G06360, OMERI09G12140, OMERI07G21590, OMERI06G19530, OMERI03G05370, OMERI01G23070, OMERI01G16230, OMERI05G03560, OMERI03G36750, OMERI09G02470, OMERI05G10410, OMERI10G06730, NCRNA_250, OMERI02G28600, OMERI12G09160, OMERI02G07460, OMERI04G22520, OMERI08G00010,
OMERI10G09930, OMERI08G05940, NCRNA_6753, OMERI01G28900, OMERI07G22870, OMERI04G03880, OMERI09G01250, OMERI10G09370, OMERI01G41110, OMERI09G09280, OMERI06G16520, OMERI09G12470, OMERI07G20490, OMERI10G02410, OMERI10G09380, OMERI01G30720, OMERI09G11300, OMERI01G36260, OMERI06G26090, OMERI10G10070, OMERI06G15390, OMERI04G11680, OMERI06G26340, OMERI07G17050, TRNA_303,
OMERI04G01550, OMERI05G00500, OMERI07G04750, OMERI04G01680, OMERI03G34270, OMERI04G15810, OMERI03G36980, OMERI02G10470, OMERI01G11350, TRNA_318, OMERI07G12490, TRNA_122, NCRNA_680, OMERI07G04650, OMERI04G23080, OMERI09G05740, NCRNA_633, OMERI01G31670, OMERI09G06120, OMERI09G08880, OMERI02G32470, OMERI04G18130, OMERI07G03330, OMERI12G06450, OMERI02G00550,
OMERI02G30350, OMERI10G07750, OMERI04G13140, OMERI01G00100, OMERI06G14980, OMERI08G07280, OMERI03G09180, OMERI06G05380, OMERI08G02240, OMERI04G04290, OMERI01G31950, OMERI04G16070, OMERI12G06360, OMERI01G30750, NCRNA_1381, OMERI09G00290, OMERI05G10480, OMERI04G22600, OMERI06G00180, OMERI02G16810, OMERI06G16930, OMERI01G23060, OMERI02G31840, OMERI11G07390, OMERI10G14820,
OMERI05G19880, OMERI08G09210, OMERI06G27040, OMERI08G00310, OMERI01G12910, OMERI08G06560, OMERI10G00150, OMERI11G03880, OMERI01G02910, OMERI11G08490, OMERI08G14610, NCRNA_1081, OMERI02G25720, OMERI05G13230, OMERI05G02920, OMERI12G01580, OMERI12G08620, OMERI06G06020, OMERI05G05720, OMERI04G16550, OMERI07G09930, OMERI03G35470, NCRNA_1631, OMERI07G00270, OMERI06G21750,
OMERI05G17060, OMERI01G09390, OMERI07G20900, OMERI02G20500, OMERI10G07760, TRNA_394, OMERI02G34380, OMERI11G16070, OMERI03G24810, OMERI03G26470, OMERI03G23770, OMERI10G10360, OMERI06G26050, OMERI01G02730, NCRNA_188, OMERI03G03760, OMERI12G12850, OMERI02G20370, OMERI01G06780, OMERI04G17700, OMERI03G13090, OMERI08G13920, OMERI01G11330, OMERI02G08300
